EMBL GEMs Mycobacterium aurum NCTC 10437: Citric Acid Cycle
Organism: Mycobacterium aurum NCTC 10437
14 reactions and 20 genes.
The model file names no subsystems; reactions are grouped by the subsystem or pathway that their identifiers have in BiGG, VMH, KEGG or MetaCyc, so a group may be only a fragment of its pathway.

1. Oxoglutarate dehydrogenase (dihydrolipoamide S-succinyltransferase) (AKGDb), EC 2.3.1.61
   CoA + S Succinyldihydrolipoamide => Succinyl-CoA + Dihydrolipoamide  (cytosol)
   Genes: WP_083443032.1

2. Succinyl-CoA synthetase (ADP-forming) (SUCOAS), EC 6.2.1.5
   ATP + CoA + Succinate <=> ADP + Phosphate + Succinyl-CoA  (cytosol)
   Genes: WP_048632804.1 and WP_048632805.1

3. Fumarate reductase (FRD3), EC 1.3.99.1
   2-Demethylmenaquinol 8 + Fumarate => 2-Demethylmenaquinone 8 + Succinate  (cytosol)
   Genes: (WP_048630212.1 and WP_048630213.1 and WP_048630214.1 and WP_083442902.1) or (WP_048630213.1 and WP_048630214.1 and WP_048632552.1 and WP_083442902.1) or (WP_048630213.1 and WP_048630214.1 and WP_048632553.1 and WP_083442902.1)

4. Fumarase (FUM), EC 4.2.1.2
   Fumarate + H2O <=> L-Malate  (cytosol)
   Genes: WP_048635210.1

5. Malate dehydrogenase (MDH), EC 1.1.1.37
   L-Malate + NAD+ <=> H+ + NADH + Oxaloacetate  (cytosol)
   Genes: WP_048631044.1 or WP_048632615.1

6. Citrate synthase (CS), EC 2.3.3.3
   Acetyl-CoA + H2O + Oxaloacetate => Citrate + CoA + H+  (cytosol)
   Genes: WP_048632668.1 or WP_083443083.1

7. Aconitase (ACONT), EC 4.2.1.3
   Citrate <=> Isocitrate  (cytosol)
   Genes: WP_048633897.1

8. Isocitrate dehydrogenase (NADP) (ICDHyr), EC 1.1.1.42
   Isocitrate + NADP+ <=> 2-Oxoglutarate + CO2 + NADPH  (cytosol)
   Genes: WP_048631281.1

9. 2 oxoglutarate decarboxylase (OXGDC), EC 4.1.1.71
   2-Oxoglutarate + H+ => CO2 + Succinic semialdehyde  (cytosol)
   Genes: WP_048633408.1

10. Citrate lyase (CITL), EC 4.1.3.6
   Citrate => Acetate + Oxaloacetate  (cytosol)
   Genes: WP_048632038.1

11. Malate dehydrogenase (ubiquinone 8 as acceptor) (MDH2)
   L-Malate + Ubiquinone-8 => Oxaloacetate + Ubiquinol-8  (cytosol)
   Genes: WP_048635496.1

12. Malate dehydrogenase (menaquinone 8 as acceptor) (MDH3)
   L-Malate + Menaquinone 8 => Menaquinol 8 + Oxaloacetate  (cytosol)
   Genes: WP_048635496.1

13. Fumarate reductase (FRD2)
   Fumarate + Menaquinol 8 => Menaquinone 8 + Succinate  (cytosol)
   Genes: (WP_048630212.1 and WP_048630213.1 and WP_048630214.1 and WP_083442902.1) or (WP_048630213.1 and WP_048630214.1 and WP_048632552.1 and WP_083442902.1) or (WP_048630213.1 and WP_048630214.1 and WP_048632553.1 and WP_083442902.1)

14. Succinate dehydrogenase (SUCD1), EC 1.3.5.1
   FADH2 + Fumarate => FAD + Succinate  (cytosol)
   Genes: WP_048630838.1 or (WP_048630212.1 and WP_048630213.1 and WP_048630214.1 and WP_083442902.1) or (WP_048630213.1 and WP_048630214.1 and WP_048632552.1 and WP_083442902.1) or (WP_048630213.1 and WP_048630214.1 and WP_048632553.1 and WP_083442902.1)

Genes: WP_048633897.1, WP_083443032.1, WP_048632038.1, WP_048632668.1, WP_083443083.1, WP_048630212.1, WP_048630213.1, WP_048630214.1, WP_083442902.1, WP_048632552.1, WP_048632553.1, WP_048635210.1, WP_048631281.1, WP_048631044.1, WP_048632615.1, WP_048635496.1, WP_048633408.1, WP_048630838.1, WP_048632804.1, WP_048632805.1